One subsystem of AGORA2 Enterococcus faecalis ERR2230117, a genome-scale metabolic model of Enterococcus faecalis ERR2230117, version 2.01: 15 reactions and 10 genes.

- cytosine + H2O + H+ → Ammonium + uracil in the cytosol. Cytosine Deaminase (EC 3.5.4.1), encoded by ERR2230117.contigs.RAST.CDS.1315 or ERR2230117.contigs.RAST.CDS.1303 or ERR2230117.contigs.RAST.CDS.88 or ERR2230117.contigs.RAST.CDS.89. Rhea 20608; KEGG R00974; MetaNetX MNXR96927.
- phosphate + Uridine ⇌ alpha-D-Ribose 1-phosphate + uracil in the cytosol. Pyrimidine-Nucleoside Phosphorylase (Uracil) (EC 2.4.2.2, 2.4.2.3), encoded by ERR2230117.contigs.RAST.CDS.206. Rhea 24391; KEGG R01876; MetaNetX MNXR103377.
- cytosine + alpha-D-Ribose 1-phosphate ⇌ Cytidine + phosphate in the cytosol. pyrimidine nucleoside phosphorylase cytosine (EC 2.4.2.2), encoded by ERR2230117.contigs.RAST.CDS.206. MetaNetX MNXR4547.
- Cytidine + H2O + H+ → Ammonium + Uridine in the cytosol. Cytidine Deaminase (EC 3.5.4.5), encoded by ERR2230117.contigs.RAST.CDS.208. Rhea 16072; KEGG R01878; MetaNetX MNXR97039.
- dCMP + H2O + H+ ⇌ dUMP + Ammonium in the cytosol. DCMP Deaminase (EC 3.5.4.12), encoded by ERR2230117.contigs.RAST.CDS.1568. Rhea 22927; KEGG R01663; MetaNetX MNXR97185.
- dUMP + H2O → Deoxyuridine + phosphate in the cytosol. 5-Nucleotidase (dUMP) (EC 3.1.3.5, 3.1.3.89), encoded by ERR2230117.contigs.RAST.CDS.600. Rhea 29358; KEGG R02102; MetaNetX MNXR102028.
- 5,6-dihydrouracil + H2O → N-carbamoyl-beta-alaninate + H+ in the cytosol. Dihydropyrimidinase (5, 6-Dihydrouracil) (EC 3.5.2.2), encoded by ERR2230117.contigs.RAST.CDS.1648. Rhea 16124; KEGG R02269; MetaNetX MNXR97432.
- 5,6-dihydrothymine + H2O → 3-Ureidoisobutyrate + H+ in the cytosol. Dihydropyrimidinase (Dihydrothymine) (EC 3.5.2.2), encoded by ERR2230117.contigs.RAST.CDS.1648. MetaNetX MNXR97433.
- dUTP + H2O → dUMP + H+ + Diphosphate in the cytosol. DUTP Diphosphatase (EC 3.6.1.-, 3.6.1.23, 3.6.1.9), encoded by ERR2230117.contigs.RAST.CDS.581. Rhea 10251; KEGG R02100; MetaNetX MNXR97822.
- 5-Methylcytosine + H2O + H+ → Ammonium + Thymine in the cytosol. 5-Methylcytosine aminohydrolase (EC 3.5.4.1), encoded by ERR2230117.contigs.RAST.CDS.1315 or ERR2230117.contigs.RAST.CDS.89 or ERR2230117.contigs.RAST.CDS.88 or ERR2230117.contigs.RAST.CDS.1303. MetaNetX MNXR83288.
- H2O + UMP → phosphate + Uridine in the cytosol. 5-Nucleotidase (UMP) (EC 3.1.3.5), encoded by ERR2230117.contigs.RAST.CDS.600. Rhea 29362; KEGG R00963; MetaNetX MNXR102032.
- dCMP + H2O → Deoxycytidine + phosphate in the cytosol. 5-Nucleotidase (dCMP) (EC 3.1.3.5, 3.1.3.89), encoded by ERR2230117.contigs.RAST.CDS.600. Rhea 29366; KEGG R01664; MetaNetX MNXR102033.
- Deoxycytidine + H2O + H+ → Deoxyuridine + Ammonium in the cytosol. Deoxycytidine Deaminase (EC 3.5.4.5), encoded by ERR2230117.contigs.RAST.CDS.208. Rhea 13436; KEGG R02485; MetaNetX MNXR97207.
- CMP + H2O → Cytidine + phosphate in the cytosol. 5-Nucleotidase (CMP) (EC 3.1.3.5, 3.1.3.91), encoded by ERR2230117.contigs.RAST.CDS.600. Rhea 29370; KEGG R00511; MetaNetX MNXR102034.
- dTMP + H2O → phosphate + Thymidine in the cytosol. 5-Nucleotidase (dTMP) (EC 3.1.3.35, 3.1.3.5, 3.1.3.89), encoded by ERR2230117.contigs.RAST.CDS.600. Rhea 11083; KEGG R01569; MetaNetX MNXR102035.

Subsystem: Pyrimidine catabolism